Organism: Asparagus officinalis
Source: MapMan bin assignment (PLAZA 5.0)

Chaperone component (1):
evm.TU.AsparagusV1_08.201.V1.1

Membrane anchor component PEX3 (1):
evm.TU.AsparagusV1_01.3203.V1.1

PEX3-recruiting component PEX16 (1):
evm.TU.AsparagusV1_01.1137.V1.1

MapMan bin: Protein translocation > peroxisome > PEX19 insertion system
Identifier: 23.4.2
Parent bin: Protein translocation > peroxisome
Child terms with annotated genes: Protein translocation > peroxisome > PEX19 insertion system > chaperone component PEX19 (1); Protein translocation > peroxisome > PEX19 insertion system > membrane anchor component PEX3 (1); Protein translocation > peroxisome > PEX19 insertion system > PEX3-recruiting component PEX16 (1)
